Sulfur relay system - Candidatus Mancarchaeum acidiphilum Mia14
KEGG pathway marh04122
Organism: Candidatus Mancarchaeum acidiphilum Mia14 (Prokaryotes > Archaea > Microcaldota > Mancarchaeum)
The steps and any description are KEGG's general ones. This genome's genes are matched to them by orthology.
Only part of this genome's gene assignments is listed here.
Class: Genetic Information Processing > Folding, sorting and degradation

Ubiquitin and ubiquitin-like proteins (Ubls) are signalling messengers that control many cellular functions, such as cell proliferation, apoptosis, and DNA repair. It is suggested that Ub-protein modification evolved from prokaryotic sulfurtransfer systems. Molybdenum cofactor (Moco) and thiamin are sulfur-containing cofactors whose biosynthesis includes a key sulfur transfer step that uses unique sulfur carrier proteins, MoaD and ThiS. Ubiquitin, MoaD, and ThiS are all structurally related proteins whose C-termini are activated through adenylation by homologous E1-like enzymes. s2T biosynthesis may share similar chemistry with Moco and thiamin synthesis. In Saccharomyces cerevisiae, Urm1 and Uba4 function as part of a ubl protein conjugation system, though they have sequence homology to bacterial sulfur-transfer enzymes and the ability to function in sulfur transfer.

[Genes]
- Mia14_0133: tRNA S(4)U 4-thiouridine synthase [K03151; EC 2.8.1.4]
